# RNA degradation - Candidatus Vallotia laricis
KEGG pathway vla03018
Organism: Candidatus Vallotia laricis (Prokaryotes > Bacteria > Betaproteobacteria > Vallotiella)
Derived from the reference map by orthology, which does not show that the pathway is active here.
Class: Genetic Information Processing > Folding, sorting and degradation

The correct processing, quality control and turnover of cellular RNA molecules are critical to many aspects in the expression of genetic information. In eukaryotes, two major pathways of mRNA decay exist and both pathways are initiated by poly(A) shortening of the mRNA. In the 5' to 3' pathway, this is followed by decapping which then permits the 5' to 3' exonucleolytic degradation of transcripts. In the 3' to 5' pathway, the exosome, a large multisubunit complex, plays a key role. The exosome exists in archaeal cells, too. In bacteria, endoribonuclease E, a key enzyme involved in RNA decay and processing, organizes a protein complex called degradosome. RNase E or R interacts with the phosphate-dependent exoribonuclease polynucleotide phosphorylase, DEAD-box helicases, and additional factors in the RNA-degrading complex.

## Genes
rppH_2 (GKR41_00156): RNA pyrophosphohydrolase [K08311; EC 3.6.1.-]
rne (GKR41_00584): Ribonuclease E [K08300; EC 3.1.26.12]
eno (GKR41_00364): Enolase [K01689; EC 4.2.1.11]
pnp (GKR41_00292): Polyribonucleotide nucleotidyltransferase [K00962; EC 2.7.7.8]
rhlE_1 (GKR41_00275): ATP-dependent RNA helicase RhlE [K11927; EC 5.6.2.7]
rhlE_2 (GKR41_00672): ATP-dependent RNA helicase RhlE [K11927; EC 5.6.2.7]
rnr (GKR41_00443): Ribonuclease R [K12573; EC 3.1.13.1]
rho (GKR41_00496): Transcription termination factor Rho [K03628]
dnaK (GKR41_00205): Chaperone protein DnaK [K04043]
groL (GKR41_00646): 60 kDa chaperonin [K04077; EC 5.6.1.7]
hfq (GKR41_00481): RNA-binding protein Hfq [K03666]
pcnB (GKR41_00208): Poly(A) polymerase I [K00970; EC 2.7.7.19]
